A KEGG organism pathway
Organism: Salipiger sp. CCB-MM3 (Prokaryotes > Bacteria > Alphaproteobacteria > Salipiger)
The steps and any description are KEGG's general ones. This genome's genes are matched to them by orthology.

## Reaction sequence 1 (genes listed for only part of it)
(1) GTP => 2,5-Diamino-6-(5-phospho-D-ribosylamino)pyrimidin-4(3H)-one. GTP + 4 H2O <=> Formate + 2,5-Diamino-6-(5-phospho-D-ribosylamino)pyrimidin-4(3H)-one + 2 Orthophosphate (R00425, EC 3.5.4.25). Catalysed by GTP cyclohydrolase II: AYJ57_04790; 3,4-dihydroxy 2-butanone 4-phosphate synthase / GTP cyclohydrolase II: AYJ57_10525.
(2) 2,5-Diamino-6-(5-phospho-D-ribosylamino)pyrimidin-4(3H)-one => 5-Amino-6-(5'-phosphoribosylamino)uracil. 2,5-Diamino-6-(5-phospho-D-ribosylamino)pyrimidin-4(3H)-one + H2O <=> 5-Amino-6-(5'-phosphoribosylamino)uracil + Ammonia (R03459, EC 3.5.4.26). Catalysed by diaminohydroxyphosphoribosylaminopyrimidine deaminase / 5-amino-6-(5-phosphoribosylamino)uracil reductase: AYJ57_04195.
(3) 5-Amino-6-(5'-phosphoribosylamino)uracil => 5-Amino-6-(5'-phospho-D-ribitylamino)uracil. 5-Amino-6-(5'-phospho-D-ribitylamino)uracil + NADP+ <=> 5-Amino-6-(5'-phosphoribosylamino)uracil + NADPH + H+ (R03458, EC 1.1.1.193). Catalysed by diaminohydroxyphosphoribosylaminopyrimidine deaminase / 5-amino-6-(5-phosphoribosylamino)uracil reductase: AYJ57_04195.
(4) 5-Amino-6-(5'-phospho-D-ribitylamino)uracil => 5-Amino-6-(1-D-ribitylamino)uracil. Reaction R07280. No gene is listed for this step.
(5) New starting compound: D-Ribulose 5-phosphate => L-3,4-Dihydroxybutan-2-one 4-phosphate. D-Ribulose 5-phosphate <=> L-3,4-Dihydroxybutan-2-one 4-phosphate + Formate (R07281, EC 4.1.99.12). Catalysed by 3,4-dihydroxy 2-butanone 4-phosphate synthase / GTP cyclohydrolase II: AYJ57_10525.
(6) 5-Amino-6-(1-D-ribitylamino)uracil + L-3,4-Dihydroxybutan-2-one 4-phosphate => 6,7-Dimethyl-8-(D-ribityl)lumazine. 5-Amino-6-(1-D-ribitylamino)uracil + L-3,4-Dihydroxybutan-2-one 4-phosphate <=> 6,7-Dimethyl-8-(D-ribityl)lumazine + 2 H2O + Orthophosphate (R04457, EC 2.5.1.78). Catalysed by 6,7-dimethyl-8-ribityllumazine synthase: AYJ57_10530.
(7) 6,7-Dimethyl-8-(D-ribityl)lumazine => Riboflavin. 2 6,7-Dimethyl-8-(D-ribityl)lumazine <=> Riboflavin + 5-Amino-6-(1-D-ribitylamino)uracil (R00066, EC 2.5.1.9). Catalysed by riboflavin synthase: AYJ57_03850.
(8) Riboflavin => FMN. ATP + Riboflavin <=> ADP + FMN (R00549, EC 2.7.1.26). Catalysed by riboflavin kinase / FMN adenylyltransferase: AYJ57_06675.
(9) FMN => FAD. ATP + FMN <=> Diphosphate + FAD (R00161, EC 2.7.7.2). Catalysed by riboflavin kinase / FMN adenylyltransferase: AYJ57_06675.

## Further reactions
- Dimethylallyl diphosphate => Dimethylallyl phosphate. Dimethylallyl diphosphate + H2O <=> Dimethylallyl phosphate + Orthophosphate (R12896, EC 3.6.1.-). Catalysed by ADP-ribose diphosphatase: AYJ57_00500.
- Prenol => Dimethylallyl phosphate. Prenol + ATP <=> Dimethylallyl phosphate + ADP (R12897, EC 2.7.1.-). Catalysed by hydroxyethylthiazole kinase: AYJ57_03260.

Name of this pathway: Riboflavin metabolism - Salipiger sp. CCB-MM3
KEGG pathway yan00740
Class: Metabolism > Metabolism of cofactors and vitamins
